Pyridoxine 5'-phosphate biosynthesis in Thiospirillum jenense

Class: Cofactor biosynthesis. Proteins placed by automatic annotation (unreviewed entries).

Sub-pathway: pyridoxine 5'-phosphate from D-erythrose 4-phosphate
Step 3 of 5: phosphoserine transaminase (EC 2.6.1.52). Genes: serC (HUK38_06100, A0A839HB23)
  4-(phosphooxy)-L-threonine + 2-oxoglutarate = (R)-3-hydroxy-2-oxo-4-phosphooxybutanoate + L-glutamate [RHEA:16573]
  O-phospho-L-serine + 2-oxoglutarate = 3-phosphooxypyruvate + L-glutamate [RHEA:14329]
Step 4 of 5: 4-hydroxythreonine-4-phosphate dehydrogenase (EC 1.1.1.262). Genes: pdxA (HUK38_13075, A0A839HKH5)
  4-(phosphooxy)-L-threonine + NAD(+) = 3-amino-2-oxopropyl phosphate + CO2 + NADH [RHEA:32275]
Step 5 of 5: pyridoxine 5'-phosphate synthase (EC 2.6.99.2). Genes: pdxJ (HUK38_03505, A0A839HDG6)
  3-amino-2-oxopropyl phosphate + 1-deoxy-D-xylulose 5-phosphate = pyridoxine 5'-phosphate + phosphate + 2 H2O + H(+) [RHEA:15265]
